Peptidoglycan recycling in Neotabrizicola shimadae

Class: Cell wall biogenesis. Proteins placed by automatic annotation (unreviewed entries).

Member: anhydro-N-acetylmuramic acid kinase (EC 2.7.1.170). Genes: anmK (JO391_05255, A0A8G0ZVH3)
  1,6-anhydro-N-acetyl-beta-muramate + ATP + H2O = N-acetyl-D-muramate 6-phosphate + ADP + H(+) [RHEA:24952]
